Organism: Morganella psychrotolerans. Proteins placed by automatic annotation (unreviewed entries).

Sub-pathway: 2-oxobutanoate from L-threonine
Step 1 of 1: threonine ammonia-lyase (EC 4.3.1.19). Genes: ilvA (AYY18_17550, A0A1B8HQY0)
  L-threonine = 2-oxobutanoate + NH4(+) [RHEA:22108]

Sub-pathway: L-isoleucine from 2-oxobutanoate
Step 1 of 4: acetolactate synthase (EC 2.2.1.6). Genes: AYY18_08450 (A0A1B8H7P2), AYY18_08455 (A0A1B8H7Q9), AYY18_17530 (A0A1B8HR19), AYY18_17345 (A0A1B8HR57), AYY18_17350 (A0A1B8HR87)
  2 pyruvate + H(+) = (2S)-2-acetolactate + CO2 [RHEA:25249]
Step 2 of 4: ketol-acid reductoisomerase (NADP(+)) (EC 1.1.1.86); ketol-acid reductoisomerase [NAD(P)(+)] (EC 1.1.1.383). Genes: ilvC (AYY18_17560, A0A1B8HRB2)
  (2R)-2,3-dihydroxy-3-methylbutanoate + NADP(+) = (2S)-2-acetolactate + NADPH + H(+) [RHEA:22068]
  (2R,3R)-2,3-dihydroxy-3-methylpentanoate + NADP(+) = (S)-2-ethyl-2-hydroxy-3-oxobutanoate + NADPH + H(+) [RHEA:13493]
Step 3 of 4: dihydroxy-acid dehydratase (EC 4.2.1.9). Genes: ilvD (AYY18_17545, A0A1B8HQW5)
  (2R)-2,3-dihydroxy-3-methylbutanoate = 3-methyl-2-oxobutanoate + H2O [RHEA:24809]
  (2R,3R)-2,3-dihydroxy-3-methylpentanoate = (S)-3-methyl-2-oxopentanoate + H2O [RHEA:27694]
Step 4 of 4: branched-chain-amino-acid transaminase (EC 2.6.1.42). Genes: ilvE (AYY18_17540, A0A1B8HRP6)
  L-valine + 2-oxoglutarate = 3-methyl-2-oxobutanoate + L-glutamate [RHEA:24813]
  L-leucine + 2-oxoglutarate = 4-methyl-2-oxopentanoate + L-glutamate [RHEA:18321]
  L-isoleucine + 2-oxoglutarate = (S)-3-methyl-2-oxopentanoate + L-glutamate [RHEA:24801]

Pathway: L-isoleucine biosynthesis (amino-acid biosynthesis) in Morganella psychrotolerans.
